AGORA2 Prevotella buccae D17: Vitamin B12 metabolism
Organism: Prevotella buccae D17
11 reactions and 9 genes.
Reactions are grouped by the subsystem they have in other AGORA2 strains.

reaction | equation | compartment | EC | gene rule | PMID
Cobinamide adenyltransferase | ATP + Cobinamide + H+ <-> Adenosyl cobinamide + triphosphate(5-) | cytoplasm | 2.5.1.17 | - | -
Adenosyl cobinamide kinase | Adenosyl cobinamide + ATP -> Adenosyl cobinamide phosphate + ADP + H+ | cytoplasm | 2.7.1.156 | HMPREF0649_RS02020 or HMPREF0649_RS13355 | -
Adenosyl cobinamide phosphate guanyltransferase | Adenosyl cobinamide phosphate + GTP + H+ -> Adenosine-GDP-cobinamide + Diphosphate | cytoplasm | 2.7.1.156 | 575611.3.397_35.peg | -
Adenosylcobalamin 5-phosphate synthase | Adenosine-GDP-cobinamide + N1-(alpha-D-ribosyl)-5,6-dimethylbenzimidazole -> Adenosylcobalamin + GMP + H+ | cytoplasm | 3.1.3.73 | 575611.3.395_37.peg | -
Adenosyl cobinamide kinase (GTP) | Adenosyl cobinamide + GTP -> Adenosyl cobinamide phosphate + GDP + H+ | cytoplasm | 2.7.1.156 | HMPREF0649_RS02020 or HMPREF0649_RS13355 | -
Oxygen Independent coproporphyrinogen-III oxidase | 2 S-Adenosyl-L-methionine + Coproporphyrinogen III -> 2 CO2 + 2 5-Deoxyadenosine + 2 L-methionine + Protoporphyrinogen IX | cytoplasm | 1.3.99.22 | - | -
cob(I)yrinic acid a,c-diamide adenosyltransferase | ATP + Cob(I)yrinate a,c diamide + H+ -> Adenosyl cobyrinate diamide + triphosphate(5-) | cytoplasm | 2.5.1.17 | 575611.3.1302_31.peg | -
adenosylcobyric acid synthase (glutamine-hydrolysing) | Adenosyl cobyrinate diamide + 4 ATP + 4 L-glutamine + 4 H2O -> adenosyl-cobyric acid + 4 ADP + 4 L-glutamate + 4 H+ + 4 phosphate | cytoplasm | 6.3.5.10 | 575611.3.1301.peg | -
adenosylcobinamide-phosphate synthase | adenosyl-cobyric acid + D-1-Aminopropan-2-ol O-phosphate + ATP -> Adenosyl cobinamide phosphate + ADP + H+ + phosphate | cytoplasm | 6.3.1.10 | 575611.3.1299_33.peg | -
alpha-ribazole 5-phosphate phosphatase | N1-(5-Phospho-alpha-D-ribosyl)-5,6-dimethylbenzimidazole + H2O -> phosphate + N1-(alpha-D-ribosyl)-5,6-dimethylbenzimidazole | cytoplasm | 3.1.3.- | HMPREF0649_RS02005 | -
threonine-phosphate decarboxylase | H+ + L-Threonine O-3-phosphate -> D-1-Aminopropan-2-ol O-phosphate + CO2 | cytoplasm | 4.1.1.81 | 575611.3.1300.peg | -